Organism: Saccharopolyspora erythraea NRRL 2338, genome GCF_000062885.1 (Actinomycetota); 1 of 7 orthologous groups of one pathway present.

- DotG, Type IVB secretion/DNA transfer system protein DotG/IcmE, contains pentapeptide repeats (COG1357): SACE_RS06785 (WP_009949436.1, 197 aa), SACE_RS08835 (WP_009947333.1, 298 aa), SACE_RS12420 (WP_009949908.1, 319 aa), SACE_RS32025 (WP_011875112.1, 196 aa), SACE_RS33350 (WP_009944022.1, 276 aa)
Not found in this genome: DotC (COG6034), DotD (COG6035), DotE (COG6036), DotF (COG6037), DotH (COG6038), DotN (COG6039)

Pathway or system: Type IVB secretion/DNA transfer system.
